Fatty acid activation in Desulfomicrobium escambiense DSM 10707
Subsystem of EMBL GEMs Desulfomicrobium escambiense DSM 10707, a genome-scale metabolic model of Desulfomicrobium escambiense DSM 10707. It holds 3 reactions and 3 genes.
The model file names no subsystems; reactions are grouped by the subsystem or pathway that their identifiers have in BiGG, VMH, KEGG or MetaCyc, so a group may be only a fragment of its pathway.

- ATP + Coenzyme A + Hexadecanoate (n-C16:0) → AMP + Palmitoyl-CoA (n-C16:0CoA) + Diphosphate in the cytosol. Fatty acid  CoA ligase  hexadecanoate (EC 6.2.1.3), encoded by WP_028576674.1 or WP_028578161.1 or WP_084435700.1.
- ATP + Coenzyme A + Hexadecenoate (n-C16:1) → AMP + Hexadecenoyl-CoA (n-C16:1CoA) + Diphosphate in the cytosol. Fatty acid  CoA ligase  hexadecenoate, encoded by WP_028578161.1 or WP_084435700.1.
- ATP + Coenzyme A + Octadecenoate (n-C18:1) → AMP + Octadecenoyl-CoA (n-C18:1CoA) + Diphosphate in the cytosol. Fatty acid  CoA ligase  octadecenoate, encoded by WP_028578161.1 or WP_084435700.1.

Genes: WP_028576674.1, WP_028578161.1, WP_084435700.1